# RNA polymerase - Prunus mume (Japanese apricot)
KEGG pathway pmum03020
Organism: Prunus mume (Japanese apricot) (Eukaryotes > Plants > Eudicots > Rose family)
Genes are placed on KEGG's reference pathway by orthology. The organism may not use every step.
Class: Genetic Information Processing > Transcription

Genes
* rpoB (18668009): RNA polymerase beta subunit [K03043; EC 2.7.7.6]
* rpoC2 (18668007): RNA polymerase beta' subunit [K03046; EC 2.7.7.6]
* rpoC1 (18668008): RNA polymerase beta [K03046; EC 2.7.7.6]
* rpoA (18668064): RNA polymerase alpha subunit [K03040; EC 2.7.7.6]
* NRPB2 (103324762): DNA-directed RNA polymerase II subunit RPB2 [K03010; EC 2.7.7.6]
* NRPB1 (103340377): DNA-directed RNA polymerase II subunit 1 [K03006; EC 2.7.7.6]
* 103335337: LOW QUALITY PROTEIN: DNA-directed RNA polymerases II, IV and V subunit 3-like [K03011]
* NRPB11 (103335510): DNA-directed RNA polymerases II, IV and V subunit 11 [K03008]
* 103324381: DNA-directed RNA polymerases IV and V subunit 4 [K03012]
* 103338910: DNA-directed RNA polymerase II subunit 4-like [K03012]
* 103343717: DNA-directed RNA polymerase II subunit 4 [K03012]
* 103326691: DNA-directed RNA polymerase II subunit RPB7 [K03015]
* NRPB9A (103323131): DNA-directed RNA polymerases II, IV and V subunit 9A [K03017]
* NRPC1 (103322422): DNA-directed RNA polymerase III subunit 1 [K03018; EC 2.7.7.6]
* 103328509: DNA-directed RNA polymerases I and III subunit RPAC2-like [K03020]
* 103330774: DNA-directed RNA polymerases I and III subunit RPAC2-like [K03020]
* RPAC43 (103318774): DNA-directed RNA polymerases I and III subunit RPAC1 [K03027]
* 103333211: DNA-directed RNA polymerase III subunit RPC3 isoform X1 [K03023]
* 103333371: DNA-directed RNA polymerase III subunit rpc4 [K03026]
* 103340568: uncharacterized protein LOC103340568 [K03026]
* 103340266: DNA-directed RNA polymerase III subunit RPC5 [K14721]
* 103319036: DNA-directed RNA polymerase III subunit rpc6-like [K03025]
* 103337083: DNA-directed RNA polymerase III subunit RPC6-like [K03025]
* 103332924: DNA-directed RNA polymerase III subunit RPC7 [K03024]
* LOC103331334 (103331334): DNA-directed RNA polymerase III subunit RPC8 [K03022]
* 103324188: uncharacterized protein LOC103324188 [K25304]
* 103332174: DNA-directed RNA polymerase III subunit RPC10 [K03019]
* NRPA2 (103318904): DNA-directed RNA polymerase I subunit 2 isoform X1 [K03002; EC 2.7.7.6]
* NRPA1 (103339460): LOW QUALITY PROTEIN: DNA-directed RNA polymerase I subunit 1 [K02999; EC 2.7.7.6]
* 103322423: DNA-directed RNA polymerase I subunit RPA12-like [K03000]
* 103329768: DNA-directed RNA polymerase I subunit RPA12-like [K03000]
* 103330905: transcription elongation factor TFIIS-like [K03000]
* 107880478: DNA-directed RNA polymerase I subunit RPA12-like [K03000]
* 103327664: DNA-directed RNA polymerase I subunit rpa49 [K03005]
* 103331533: DNA-directed RNA polymerases II and IV subunit 5A-like [K03013]
* 103331534: DNA-directed RNA polymerases II and IV subunit 5A-like [K03013]
* NRPE5 (103339307): DNA-directed RNA polymerase V subunit 5A [K03013]
* RPB5E (103343533): DNA-directed RNA polymerase V subunit 5C-like [K03013]
* LOC103328403 (103328403): DNA-directed RNA polymerases II, IV and V subunit 6A-like [K03014]
* LOC103342314 (103342314): DNA-directed RNA polymerases II, IV and V subunit 6A-like [K03014]
* 103326838: DNA-directed RNA polymerases II and V subunit 8A-like [K03016]
* 103331623: DNA-directed RNA polymerases II and V subunit 8A-like [K03016]
* 103343840: DNA-directed RNA polymerases II and V subunit 8A-like [K03016]
* 103326683: DNA-directed RNA polymerases II, IV and V subunit 12 [K03009]
* 103338857: DNA-directed RNA polymerases II, IV and V subunit 12-like [K03009]
* 103321790: DNA-directed RNA polymerases I, II, and III subunit RPABC5 [K03007]
* NRPD1A (103337417): LOW QUALITY PROTEIN: DNA-directed RNA polymerase IV subunit 1 [K16250; EC 2.7.7.6]
* NRPD1B (103330828): DNA-directed RNA polymerase V subunit 1 [K16251; EC 2.7.7.6]
* 103320736: DNA-directed RNA polymerases IV and V subunit 2-like [K16252; EC 2.7.7.6]
* 103324166: DNA-directed RNA polymerase V subunit 7-like isoform X1 [K16253]
* 103324167: DNA-directed RNA polymerase V subunit 7-like [K16253]
